Pyridoxal 5'-phosphate biosynthesis in Candidozyma duobushaemuli

Class: Cofactor biosynthesis. Proteins placed by automatic annotation (unreviewed entries).

Member: pyridoxal 5'-phosphate synthase (glutamine hydrolyzing) (EC 4.3.3.6). Genes: CXQ87_002831 (A0A2V1AB30)
  aldehydo-D-ribose 5-phosphate + D-glyceraldehyde 3-phosphate + L-glutamine = pyridoxal 5'-phosphate + L-glutamate + phosphate + 3 H2O + H(+) [RHEA:31507]
